MapMan bin: Lipid metabolism > lipid degradation > phospholipase activities > phospholipase A2 activities > phospholipase A2 (sPLA2)
Species: Aquilegia oxysepala
Database: MapMan bin assignment (PLAZA 5.0)
Identifier: 5.7.2.2.1
Parent bin: Lipid metabolism > lipid degradation > phospholipase activities > phospholipase A2 activities

Genes assigned to this bin (3):
- Aqoxy7G01279
- Aqoxy7G02715
- Aqoxy7G01275
